DUMP biosynthesis in Peteryoungia ipomoeae

Class: Pyrimidine metabolism. Proteins placed by automatic annotation (unreviewed entries).

Sub-pathway: dUMP from dCTP (dUTP route)
Step 2 of 2: dUTP diphosphatase (EC 3.6.1.23). Genes: dut (FAA97_08300, A0A4S8P1R3)
  dUTP + H2O = dUMP + diphosphate + H(+) [RHEA:10248]
